Organism: Mus musculus (translated from human by orthology)
Evidence: text mining, prediction, high-throughput screens or automatic expansion of pathway diagrams; not curated as such by hand

Text-mined or predicted regulation:
- Cdk5r1 (Cyclin-dependent kinase 5 activator 1) acts on [this gene product] [Sparser; PMID 23532176, 25247188, 27663141]
- Tgfb1 (Transforming growth factor beta-1 proprotein) acts on [this gene product] [REACH, Sparser; PMID 25692175, 29191563, 32714044]
- Trim28 (Transcription intermediary factor 1-beta) acts on [this gene product] [REACH, Sparser; PMID 19071136, 24120666, 32029507]
- Smad7 (SMAD family member 7) acts on [this gene product] [REACH, Sparser; PMID 23221633, 23643526]
- Cdk2 (Cyclin-dependent kinase 2) acts on [this gene product] [Sparser; PMID 19151707]
- Cdk6 (Cyclin-dependent kinase 6) acts on [this gene product] [Sparser; PMID 19151707]
- Gtf2b (Transcription initiation factor IIB) acts on [this gene product] [REACH; PMID 29048667]
- Ifng (Interferon gamma) acts on [this gene product] [BEL-Large-Corpus; PMID 19071156]
- Map3k21 (Mitogen-activated protein kinase kinase kinase 21) acts on [this gene product] [REACH; PMID 34839359]
- Rad18 (E3 ubiquitin-protein ligase RAD18) acts on [this gene product] [REACH; PMID 23295675]
- Rps6ka3 (Ribosomal protein S6 kinase alpha-3) acts on [this gene product] [REACH; PMID 24086335]
- Sall4 (Sal-like protein 4) acts on [this gene product] [REACH; PMID 25733712]
- Synm acts on [this gene product] [REACH; PMID 32605308]
- Myc (Myc proto-oncogene protein) induces transcription of [this gene product] [GEREDB, RegNetwork, TRED, DoRothEA confidence D; PMID 12746474, 17277230]
- Ahr induces transcription of [this gene product] [ExTRI; PMID 15123621]
- Grhl3 (Grainyhead-like protein 3 homolog) induces transcription of [this gene product] [ExTRI; PMID 22832221]
- Kmt2a (Histone-lysine N-methyltransferase 2A) induces transcription of [this gene product] [ExTRI; PMID 23629655]
- Nfat5 (Nuclear factor of activated T-cells 5) induces transcription of [this gene product] [ExTRI; PMID 15173573]
- Nfatc2 (Nuclear factor of activated T-cells, cytoplasmic 2) induces transcription of [this gene product] [ExTRI; PMID 7565732]
- Nr2c2 (Nuclear receptor subfamily 2 group C member 2) induces transcription of [this gene product] [ExTRI; PMID 24583925]
- Rela (Transcription factor p65) induces transcription of [this gene product] [ExTRI; PMID 21131783]
- Tfcp2 (Alpha-globin transcription factor CP2) induces transcription of [this gene product] [ExTRI; PMID 15304345]
- Tp63 (Tumor protein 63) induces transcription of [this gene product] [ExTRI; PMID 20663147]
- Znf148 (Zinc finger protein 148) induces transcription of [this gene product] [ExTRI; PMID 17560543]
- Transcription factors without a cited paper, each regulates transcription of [this gene product]: Arid2, Foxp1, Gtf2b, Kmt2b, Maff [ReMap, DoRothEA confidence D]; Atf1, E2f4 [RegNetwork, TRED, DoRothEA confidence D]; Cebpa, Ctcf, Hnf4a, Mitf, Tal1 [PAZAR, DoRothEA confidence D]; Ets1 [JASPAR, PAZAR, DoRothEA confidence C]; Znf263 [ENCODE-proximal]
- Phosphorylation at Thr21 by Prkdc [RLIMS-P; PMID 22977173]
- Phosphorylation at Ser1987 by Tgfb1 [REACH, Sparser; PMID 25692175, 29191563, 32714044]; Smad7 [REACH, Sparser; PMID 23221633, 23643526]; H2ac21 [REACH; PMID 12956959, 21147465]; H2ac12 [REACH; PMID 12956959, 21147465]; H2ac20 [REACH; PMID 12956959, 21147465]; H2ac25 [REACH; PMID 12956959, 21147465]; H2aj [REACH; PMID 12956959, 21147465]; H2ax [REACH; PMID 12956959, 21147465]; Hist2h2aa1; Hist2h2aa2 [REACH; PMID 12956959, 21147465]; Hist1h2af [REACH; PMID 12956959, 21147465]; H2ac1 [REACH; PMID 12956959, 21147465]; H2ac4 [REACH; PMID 12956959, 21147465]; Cdk5 [REACH; PMID 19151707]; Prkdc [KEA; PMID 17570479]; Ifng [BEL-Large-Corpus; PMID 19071156]; Atf1 [REACH; PMID 28259977]; Rad18 [REACH; PMID 23295675]; Chek2 [REACH; PMID 23666059]; Bcl2 [REACH; PMID 16636671]; Rps6ka3 [REACH; PMID 24086335]; Foxo3 [REACH; PMID 22493319]; Trim28 [REACH; PMID 32029507]; Map3k21 [REACH; PMID 34839359]; Synm [REACH; PMID 32605308]; Gtf2b [REACH; PMID 29048667]; Mdc1 [REACH; PMID 20711462]
- Phosphorylation at Ser1993 by Ppm1d [REACH; PMID 16949371]; Sall4 [REACH; PMID 25733712]

Target: Atm
Identifier: Q62388
Protein name: Serine-protein kinase ATM